Protein neddylation in Plasmodium ovale

Class: Protein modification. Proteins placed by automatic annotation (unreviewed entries).

Other members. Genes: PocGH01_05023900 (POCGH01_05023900, A0A1D3KY31)
